nitrite reduction (hemoglobin)

Organism: Volvox carteri
Source: VcarteriCyc enzyme list, placed on PMN pathways by enzyme name (computationally predicted pathway/genome database)

Reaction steps:
1. a ferrohemoglobin [in] + nitrite [in] + H+ [in] => a ferrihemoglobin [in] + nitric oxide [in] + OH- [in] (EC 1.7.2; RXN-16805)
   enzyme: nitrite reducase, encoded by Vocar.0043s0088, Vocar.0004s0132, Vocar.0041s0086, Vocar.0041s0070, Vocar.0004s0131, Vocar.0024s0009, Vocar.0025s0107, Vocar.0025s0084
2. 3 ferrohemoglobin [in] + nitric oxide [in] + 3 H+ [in] => 3 ferrihemoglobin [in] + hydroxylamine [in] (EC 1.7.2; RXN-16818)
   no enzyme is linked to this step in the database
3. 2 ferrohemoglobin [in] + hydroxylamine [in] + 2 H+ [in] => 2 ferrihemoglobin [in] + ammonium [in] + OH- [in] (EC 1.7.2; RXN-16809)
   enzyme: hydroxylamine reductase, encoded by Vocar.0043s0088, Vocar.0004s0132, Vocar.0041s0086, Vocar.0041s0070, Vocar.0003s0510, Vocar.0004s0131, Vocar.0024s0009, Vocar.0025s0107, Vocar.0025s0084

Genes (9): Vocar.0043s0088, Vocar.0004s0132, Vocar.0041s0086, Vocar.0041s0070, Vocar.0004s0131, Vocar.0024s0009, Vocar.0025s0107, Vocar.0025s0084, Vocar.0003s0510

Identifier: PWY-7683
Pathway class: Nitrogen Compound Metabolism
Evidence in the reference record: computational

Summary (from the reference record of this pathway):
Summary from MetaCyc:

Globin proteins are ubiquitous in living organisms and carry out a variety of functions related to the ability of their prosthetic heme group to bind gaseous ligands, such as oxygen, nitric oxide (NO), and carbon monoxide. In addition to binding gases, they catalyze important reactions with nitrogen oxide species, such as NO dioxygenation and nitrite reduction [PMID 24477516].

One such reaction catalyzed by globins that has received increasing attention is the formation of NO from nitrite, due to its potential as a hypoxic NO signaling mechanism. In mammals NO is mainly produced by NO synthases (see EC 1.14.13.39 and EC 1.14.13.165). Mammalian hemoglobins including myoglobin, blood cell hemoglobin, neuroglobin, and cytoglobin, were all shown to reduce nitrite to form nitric oxide, but with very slow rate constants, making it unlikely that they contribute significantly to NO production.

On the other hand, hemoglobins from plants and cyanobacteria, which are not oxygen transporters, have been shown to catalyze this conversion at much higher rates, up to 10-fold higher than animal hemoglobins [PMID 21495624]. These organisms, when under hypoxic conditions, contain much higher (millimolar) nitrite concentrations (resulting from their assimilatory nitrogen metabolism). These rate constants, along with the relatively high concentrations of nitrite present during hypoxia, suggest that plant and cyanobacterial hemoglobins could serve as anaerobic nitrite reductases in vivo.

While the fate of NO is not yet known with certainty, it has been shown that the plant and cyanobacterial enzymes can also reduce hydroxylamine to ammonium, at rates 100-2500 times faster than animal hemoglobins [PMID 22080728]. The authors proposed that during extreme hypoxia plant and cyanobacterial hemoglobins catalyze the sequential reduction of nitrite to ammonium in a series of steps similar to that observed in siroheme containing nitrite/sulfite reductases, including the one-electron reduction of nitrite to nitric oxide, the three-electron reduction of nitric oxide to hydroxylamine, and the two-electron reduction of hydroxylamine to ammonium [PMID 22080728].
